Phospholipid metabolism in Hyphomonas beringensis

Class: Lipid metabolism. Proteins placed by automatic annotation (unreviewed entries).

Member: acyl phosphate:glycerol-3-phosphate acyltransferase (EC 2.3.1.275). Genes: plsY (HY29_00600, A0A062UA77)
  an acyl phosphate + sn-glycerol 3-phosphate = a 1-acyl-sn-glycero-3-phosphate + phosphate [RHEA:34075]
Member: phosphate acyltransferase (EC 2.3.1.274). Genes: plsX (HY29_11915, A0A062UCH6)
  a fatty acyl-[ACP] + phosphate = an acyl phosphate + holo-[ACP] [RHEA:42292]
